Protein lipoylation via endogenous pathway in Ooceraea biroi

Class: Protein modification. Proteins placed by automatic annotation (unreviewed entries).

Sub-pathway: protein N(6)-(lipoyl)lysine from octanoyl-[acyl-carrier-protein]
Step 1 of 2: lipoyl(octanoyl) transferase (EC 2.3.1.181). Genes: X777_00262 (A0A026VU07)
  octanoyl-[ACP] + L-lysyl-[protein] = N(6)-octanoyl-L-lysyl-[protein] + holo-[ACP] + H(+) [RHEA:17665]
Step 2 of 2: lipoyl synthase (EC 2.8.1.8). Genes: X777_10563 (A0A026W4C4)
  [[Fe-S] cluster scaffold protein carrying a second [4Fe-4S](2+) cluster] + N(6)-octanoyl-L-lysyl-[protein] + 2 oxidized [2Fe-2S]-[ferredoxin] + 2 S-adenosyl-L-methionine + 4 H(+) = [[Fe-S] cluster scaffold protein] + N(6)-[(R)-dihydrolipoyl]-L-lysyl-[protein] + 4 Fe(3+) + 2 hydrogen sulfide + 2 5'-deoxyadenosine + 2 L-methionine + 2 reduced [2Fe-2S]-[ferredoxin] [RHEA:16585]
